One subsystem of Gut microbiome atlas model msp_1661, a genome-scale metabolic model of unclassified Acholeplasmatales (metagenomic species pangenome msp_1661): 4 reactions.
The model file names no subsystems; reactions are grouped by the subsystem or pathway that their identifiers have in BiGG, VMH, KEGG or MetaCyc, so a group may be only a fragment of its pathway.

- H2O + 4-(Phosphonooxy)-threonine -> Phosphate + H+ + 4-Hydroxy-L-threonine in the cytosol. O-Phospho-4-hydroxy-L-threonine phospho-lyase (adding water) (EC 4.2.3.1), no gene assigned.
- NAD + 4-(Phosphonooxy)-threonine <-> NADH + H+ + 2-Amino-3-oxo-4-phosphonooxybutyrate in the cytosol. NAD-dependent threonine 4-phosphate dehydrogenase (EC 1.1.1.262), no gene assigned.
- H+ + 2-Amino-3-oxo-4-phosphonooxybutyrate -> CO2 + 3-Amino-2-oxopropyl phosphate in the cytosol. rxn05116, no gene assigned.
- L-Glutamine + Glyceraldehyde3-phosphate + D-Ribulose5-phosphate -> 3 H2O + Phosphate + Pyridoxal phosphate + L-Glutamate + 2 H+ in the cytosol. rxn05144, no gene assigned.

Subsystem: Vitamin B6 metabolism